Organism: Oryza alta
Source: MapMan bin assignment (PLAZA 5.0)

Genes assigned to this bin (2):
- GWHGAZTO035754
- GWHGAZTO084686

MapMan bin: Protein biosynthesis > ribosome biogenesis > small ribosomal subunit (SSU) > SSU processome > pre-40S ribosomal subunit nuclear assembly > UtpB module > assembly factor (PWP2/UTP1)
Identifier: 17.1.3.2.1.3.5
Parent bin: Protein biosynthesis > ribosome biogenesis > small ribosomal subunit (SSU) > SSU processome > pre-40S ribosomal subunit nuclear assembly > UtpB module
